# Sulfur relay system - Aquarana catesbeiana (American bullfrog)
KEGG pathway acat04122
Organism: Aquarana catesbeiana (American bullfrog) (Eukaryotes > Animals > Amphibians > Anura)
Genes are placed on KEGG's reference pathway by orthology. The organism may not use every step.
Class: Genetic Information Processing > Folding, sorting and degradation

Interactions and regulation (reference wiring, genes placed by orthology)
Key: -> activation, -| inhibition, => induced expression, =| repressed expression, --- binding, -+- dissociation, ..> indirect effect, -/- lost interaction, ... state change.
NFS1 -> MOCS3
URM1 -> MOCS3
141133145 [MOCS2B] --- MOCS3; 141133154 [MOCS2A]

Genes
141133145: molybdopterin synthase catalytic subunit [K03635; EC 2.8.1.12]
NFS1 (141113466): cysteine desulfurase [K04487; EC 2.8.1.7]
MOCS3 (141140189): adenylyltransferase and sulfurtransferase [K11996; EC 2.7.7.80, 2.8.1.11]
URM1 (141107304): ubiquitin related modifier 1 [K12161]
CTU1 (141110385): cytoplasmic tRNA 2-thiolation protein 1 [K14168; EC 2.7.7.-]
141133154: molybdopterin synthase sulfur carrier subunit [K21232]
